Ighv5-6
Organism: Mus musculus (translated from human by orthology)
Identifier: A0A075B5Q0

Regulation collected from pathway and interaction resources:
1. Arid3a (AT-rich interactive domain-containing protein 3A) acts on Ighv5-6 [SPIKE; PMID 12193717]
2. Foxp3 (Forkhead box protein P3) regulates transcription of Ighv5-6 [HTRIdb; PMID 20554955]
3. Transcription factors without a cited paper, each regulates transcription of Ighv5-6: Arid3a [TFe, DoRothEA confidence A]